# Purine metabolism - Streptomyces tendae
KEGG pathway stee00230
Organism: Streptomyces tendae (Prokaryotes > Bacteria > Actinomycetota > Streptomyces)
Derived from the reference map by orthology, which does not show that the pathway is active here.
Only part of this genome's gene assignments is listed here.
Class: Metabolism > Nucleotide metabolism

[De novo purine biosynthesis, PRPP + glutamine => IMP (module M00048, complete in this genome)]
Step 1: 5-Phospho-alpha-D-ribose 1-diphosphate + L-Glutamine => 5-Phosphoribosylamine. 5-Phosphoribosylamine + Diphosphate + L-Glutamate <=> L-Glutamine + 5-Phospho-alpha-D-ribose 1-diphosphate + H2O (R01072, EC 2.4.2.14). Catalysed by amidophosphoribosyltransferase: F3L20_30845.
Step 2: 5-Phosphoribosylamine => 5'-Phosphoribosylglycinamide. ATP + 5-Phosphoribosylamine + Glycine <=> ADP + Orthophosphate + 5'-Phosphoribosylglycinamide (R04144, EC 6.3.4.13). Catalysed by phosphoribosylamine---glycine ligase: purD (F3L20_30940).
Step 3: 5'-Phosphoribosylglycinamide => 5'-Phosphoribosyl-N-formylglycinamide. Reaction R04325 or R06974.
Step 4: 5'-Phosphoribosyl-N-formylglycinamide => 2-(Formamido)-N1-(5'-phosphoribosyl)acetamidine. ATP + 5'-Phosphoribosyl-N-formylglycinamide + L-Glutamine + H2O <=> ADP + Orthophosphate + 2-(Formamido)-N1-(5'-phosphoribosyl)acetamidine + L-Glutamate (R04463, EC 6.3.5.3). Catalysed by phosphoribosylformylglycinamidine synthase subunit PurS: purS (F3L20_30880); phosphoribosylformylglycinamidine synthase subunit PurQ / glutaminase: purQ (F3L20_30875); phosphoribosylformylglycinamidine synthase subunit PurL: purL (F3L20_30870).
Step 5: 2-(Formamido)-N1-(5'-phosphoribosyl)acetamidine => Aminoimidazole ribotide. Reaction R04208.
Step 6: Aminoimidazole ribotide => 5-Carboxyamino-1-(5-phospho-D-ribosyl)imidazole. Reaction R07404.
Step 7: 5-Carboxyamino-1-(5-phospho-D-ribosyl)imidazole <=> 1-(5-Phospho-D-ribosyl)-5-amino-4-imidazolecarboxylate (R07405, EC 5.4.99.18). Catalysed by 5-(carboxyamino)imidazole ribonucleotide mutase: purE (F3L20_28565).
Step 8: 1-(5-Phospho-D-ribosyl)-5-amino-4-imidazolecarboxylate <=> 1-(5'-Phosphoribosyl)-5-amino-4-(N-succinocarboxamide)-imidazole. ATP + 1-(5-Phospho-D-ribosyl)-5-amino-4-imidazolecarboxylate + L-Aspartate <=> ADP + Orthophosphate + 1-(5'-Phosphoribosyl)-5-amino-4-(N-succinocarboxamide)-imidazole (R04591, EC 6.3.2.6). Catalysed by phosphoribosylaminoimidazole-succinocarboxamide synthase: F3L20_30925.
Step 9: 1-(5'-Phosphoribosyl)-5-amino-4-(N-succinocarboxamide)-imidazole <=> 1-(5'-Phosphoribosyl)-5-amino-4-imidazolecarboxamide. 1-(5'-Phosphoribosyl)-5-amino-4-(N-succinocarboxamide)-imidazole <=> Fumarate + 1-(5'-Phosphoribosyl)-5-amino-4-imidazolecarboxamide (R04559, EC 4.3.2.2). Catalysed by adenylosuccinate lyase: F3L20_11390.
Step 10: 1-(5'-Phosphoribosyl)-5-amino-4-imidazolecarboxamide => 1-(5'-Phosphoribosyl)-5-formamido-4-imidazolecarboxamide. 10-Formyltetrahydrofolate + 1-(5'-Phosphoribosyl)-5-amino-4-imidazolecarboxamide <=> Tetrahydrofolate + 1-(5'-Phosphoribosyl)-5-formamido-4-imidazolecarboxamide (R04560, EC 2.1.2.3). Catalysed by phosphoribosylaminoimidazolecarboxamide formyltransferase / IMP cyclohydrolase: purH (F3L20_03910).
Step 11: 1-(5'-Phosphoribosyl)-5-formamido-4-imidazolecarboxamide <=> IMP. IMP + H2O <=> 1-(5'-Phosphoribosyl)-5-formamido-4-imidazolecarboxamide (R01127, EC 3.5.4.10). Catalysed by phosphoribosylaminoimidazolecarboxamide formyltransferase / IMP cyclohydrolase: purH.

[Purine degradation, xanthine => urea (module M00546, complete in this genome)]
Step 1: Xanthine => Urate. Reaction R02103 or R02107.
Step 2: Urate => 5-Hydroxyisourate. Urate + Oxygen + H2O <=> 5-Hydroxyisourate + Hydrogen peroxide (R02106, EC 1.7.3.3). Catalysed by urate oxidase: pucL (F3L20_13210).
Step 3: 5-Hydroxyisourate => 5-Hydroxy-2-oxo-4-ureido-2,5-dihydro-1H-imidazole-5-carboxylate. 5-Hydroxyisourate + H2O <=> 5-Hydroxy-2-oxo-4-ureido-2,5-dihydro-1H-imidazole-5-carboxylate (R06601, EC 3.5.2.17). Catalysed by 5-hydroxyisourate hydrolase: uraH (F3L20_13205).
Step 4: 5-Hydroxy-2-oxo-4-ureido-2,5-dihydro-1H-imidazole-5-carboxylate => (S)-Allantoin. Reaction R06604.
Step 5: (S)-Allantoin <=> Allantoate. (S)-Allantoin + H2O <=> Allantoate (R02425, EC 3.5.2.5). Catalysed by allantoinase: allB (F3L20_13370).
Step 6: Allantoate <=> Urea. Allantoate + H2O <=> (S)-Ureidoglycolate + Urea (R02422, EC 3.5.3.4). Catalysed by allantoicase: alc (F3L20_13375).

[Adenine ribonucleotide biosynthesis, IMP => ADP,ATP (module M00049, complete in this genome)]
Step 1: IMP => N6-(1,2-Dicarboxyethyl)-AMP. GTP + IMP + L-Aspartate <=> GDP + Orthophosphate + N6-(1,2-Dicarboxyethyl)-AMP (R01135, EC 6.3.4.4). Catalysed by adenylosuccinate synthase: F3L20_01205.
Step 2: N6-(1,2-Dicarboxyethyl)-AMP => AMP. N6-(1,2-Dicarboxyethyl)-AMP <=> Fumarate + AMP (R01083, EC 4.3.2.2). Catalysed by adenylosuccinate lyase: F3L20_11390.
Step 3: AMP <=> ADP. Reaction R00127 or R00333.
Step 4: ADP <=> ATP. Reaction R00331.

[Adenine ribonucleotide degradation, AMP => Urate (module M00958, partly present)]
Step 1: AMP => IMP. Reaction R00181.
Step 2: IMP => Inosine. IMP + H2O <=> Inosine + Orthophosphate (R01126, EC 3.1.3.5). Catalysed by 5'-nucleotidase: F3L20_27525.
Step 3: From the substrate of step 1: AMP => Adenosine. AMP + H2O <=> Adenosine + Orthophosphate (R00183, EC 3.1.3.5). Catalysed by 5'-nucleotidase: F3L20_27525.
Step 4: Adenosine => Inosine. Adenosine + H2O <=> Inosine + Ammonia (R01560, EC 3.5.4.4). Catalysed by purine-nucleoside/S-methyl-5'-thioadenosine phosphorylase / adenosine deaminase: pgeF (F3L20_23970).
Step 5: Inosine <=> Hypoxanthine. Inosine + Orthophosphate <=> Hypoxanthine + alpha-D-Ribose 1-phosphate (R01863, EC 2.4.2.1). Catalysed by purine-nucleoside/S-methyl-5'-thioadenosine phosphorylase / adenosine deaminase: pgeF.
Step 6: Hypoxanthine => Xanthine. Reaction R01768 or R01769.
Step 7: Xanthine => Urate. Reaction R02103 or R02107.

[Guanine ribonucleotide degradation, GMP => Urate (module M00959, partly present)]
Step 1: GMP => Guanosine. GMP + H2O <=> Guanosine + Orthophosphate (R01227, EC 3.1.3.5). Catalysed by 5'-nucleotidase: F3L20_27525.
Step 2: Guanosine <=> Guanine. Guanosine + Orthophosphate <=> Guanine + alpha-D-Ribose 1-phosphate (R02147, EC 2.4.2.1). Catalysed by purine-nucleoside/S-methyl-5'-thioadenosine phosphorylase / adenosine deaminase: pgeF.
Step 3: Guanine => Xanthine. Reaction R01676.
Step 4: Xanthine => Urate. Reaction R02103 or R02107.

[Further reactions]
- Xanthosine 5'-phosphate => GMP. ATP + Xanthosine 5'-phosphate + Ammonia <=> AMP + Diphosphate + GMP (R01230, EC 6.3.5.2). Catalysed by GMP synthase (glutamine-hydrolysing): guaA (F3L20_03760).
- Xanthosine 5'-phosphate => GMP. ATP + Xanthosine 5'-phosphate + L-Glutamine + H2O <=> AMP + Diphosphate + GMP + L-Glutamate (R01231, EC 6.3.5.2). Catalysed by GMP synthase (glutamine-hydrolysing): guaA.
- Hypoxanthine => IMP. IMP + Diphosphate <=> Hypoxanthine + 5-Phospho-alpha-D-ribose 1-diphosphate (R01132, EC 2.4.2.8). Catalysed by hypoxanthine phosphoribosyltransferase: hpt (F3L20_01815).
- dAMP <=> Deoxyadenosine. dAMP + H2O <=> Deoxyadenosine + Orthophosphate (R02088, EC 3.1.3.5). Catalysed by 5'-nucleotidase: F3L20_27525.
- Adenosine <=> Adenine. Adenosine + Orthophosphate <=> Adenine + alpha-D-Ribose 1-phosphate (R01561, EC 2.4.2.1). Catalysed by purine-nucleoside/S-methyl-5'-thioadenosine phosphorylase / adenosine deaminase: pgeF.
- Xanthine => Xanthosine 5'-phosphate. Xanthosine 5'-phosphate + Diphosphate <=> Xanthine + 5-Phospho-alpha-D-ribose 1-diphosphate (R02142, EC 2.4.2.8). Catalysed by hypoxanthine phosphoribosyltransferase: hpt.
- Xanthosine 5'-phosphate => Xanthosine. Xanthosine 5'-phosphate + H2O <=> Xanthosine + Orthophosphate (R02719, EC 3.1.3.5). Catalysed by 5'-nucleotidase: F3L20_27525.
- Urea => HCO3- + Ammonia. Urea + 2 H2O <=> HCO3- + 2 Ammonia (R13420, EC 3.5.1.5). Catalysed by urease subunit alpha: F3L20_06860, F3L20_11515, ureC (F3L20_20430); urease subunit beta: F3L20_11510, F3L20_20435; urease subunit gamma: F3L20_11505, F3L20_20445; urease subunit gamma/beta: ureA (F3L20_06855).
- ATP => 3',5'-Cyclic AMP. ATP <=> 3',5'-Cyclic AMP + Diphosphate (R00089, EC 4.6.1.1). Catalysed by adenylate cyclase: F3L20_04465.
- GMP => IMP. IMP + Ammonia + NADP+ <=> GMP + NADPH + H+ (R01134, EC 1.7.1.7). Catalysed by GMP reductase: F3L20_10540.
- Guanine => GMP. GMP + Diphosphate <=> Guanine + 5-Phospho-alpha-D-ribose 1-diphosphate (R01229, EC 2.4.2.8). Catalysed by hypoxanthine phosphoribosyltransferase: hpt.
- dGTP => dGMP. dGTP + H2O <=> dGMP + Diphosphate (R01855, EC 3.6.1.-). Catalysed by XTP/dITP diphosphohydrolase: rdgB (F3L20_27770).
- dGMP <=> Deoxyguanosine. dGMP + H2O <=> Deoxyguanosine + Orthophosphate (R01968, EC 3.1.3.5). Catalysed by 5'-nucleotidase: F3L20_27525.
- N6-Succino-2-amino-2'-deoxyadenylate => dZMP. N6-Succino-2-amino-2'-deoxyadenylate <=> dZMP + Fumarate (R12851, EC 4.3.2.2). Catalysed by adenylosuccinate lyase: F3L20_11390.
- GTP => 3',5'-Cyclic GMP. GTP <=> 3',5'-Cyclic GMP + Diphosphate (R00434, EC 4.6.1.1). Catalysed by adenylate cyclase: F3L20_04465.
- ITP => IMP. ITP + H2O <=> IMP + Diphosphate (R00720, EC 3.6.1.66). Catalysed by XTP/dITP diphosphohydrolase: rdgB.
- alpha-D-Ribose 1-phosphate <=> D-Ribose 5-phosphate (R01057, EC 5.4.2.2). Catalysed by phosphoglucomutase: F3L20_21045.
- XTP => Xanthosine 5'-phosphate. XTP + H2O <=> Xanthosine 5'-phosphate + Diphosphate (R02720, EC 3.6.1.66). Catalysed by XTP/dITP diphosphohydrolase: rdgB.
- dITP => 2'-Deoxyinosine 5'-phosphate. dITP + H2O <=> 2'-Deoxyinosine 5'-phosphate + Diphosphate (R03531, EC 3.6.1.66). Catalysed by XTP/dITP diphosphohydrolase: rdgB.
- Adenylyl sulfate => 3'-Phosphoadenylyl sulfate. ATP + Adenylyl sulfate <=> ADP + 3'-Phosphoadenylyl sulfate (R00509, EC 2.7.1.25). Catalysed by adenylylsulfate kinase: cysC (F3L20_12735).

[Modules complete in this genome]
- De novo purine biosynthesis, PRPP + glutamine => IMP (M00048)
- Adenine ribonucleotide biosynthesis, IMP => ADP,ATP (M00049)
- Purine degradation, xanthine => urea (M00546)
